A KEGG organism pathway
Organism: Cellulomonas palmilytica (Prokaryotes > Bacteria > Actinomycetota > Cellulomonas)
Genes are placed on KEGG's reference pathway by orthology. The organism may not use every step.

[Genes]
- F1D97_00650: HSP90 family protein [K04079]
- F1D97_04225: Hsp20/alpha crystallin family protein [K13993]

Name of this pathway: Protein processing in endoplasmic reticulum - Cellulomonas palmilytica
KEGG pathway cpal04141
Class: Genetic Information Processing > Folding, sorting and degradation
